A KEGG organism pathway
Organism: Athalia rosae (coleseed sawfly) (Eukaryotes > Animals > Insects > Hymenoptera)
Genes are placed on KEGG's reference pathway by orthology. The organism may not use every step.

Reactions:
* Phosphatidylcholine <=> Arachidonate. Phosphatidylcholine + H2O <=> 1-Acyl-sn-glycero-3-phosphocholine + Arachidonate (R01317, EC 3.1.1.4). Catalysed by secretory phospholipase A2: GXIVsPLA2 (105684224), GIIIspla2 (105685636), 105688556, 125499719, 105684415; calcium-independent phospholipase A2: iPLA2-VIA (105687833).
* Prostaglandin F2alpha => 15-Keto-prostaglandin F2alpha. Prostaglandin F2alpha + NAD+ <=> 15-Keto-prostaglandin F2alpha + NADH + H+ (R02683, EC 1.1.1.141). Catalysed by 15-hydroxyprostaglandin dehydrogenase (NAD): 105683258, 105688012, 105688014.
* Prostaglandin H2 <=> Prostaglandin E2 (R02265, EC 5.3.99.3). Catalysed by microsomal prostaglandin-E synthase 2: Su(P) (105693265); cytosolic prostaglandin-E synthase: p23 (105687135).
* Prostaglandin E2 => (5Z,13E)-11alpha-Hydroxy-9,15-dioxoprost-5,13-dienoate. Prostaglandin E2 + NAD+ <=> (5Z,13E)-11alpha-Hydroxy-9,15-dioxoprost-5,13-dienoate + NADH + H+ (R02580, EC 1.1.1.141). Catalysed by 15-hydroxyprostaglandin dehydrogenase (NAD): 105683258, 105688012, 105688014.
* (5Z,13E)-11alpha-Hydroxy-9,15-dioxoprost-5,13-dienoate => (5Z)-11alpha-Hydroxy-9,15-dioxoprostanoate. (5Z)-11alpha-Hydroxy-9,15-dioxoprostanoate + NAD+ <=> (5Z,13E)-11alpha-Hydroxy-9,15-dioxoprost-5,13-dienoate + NADH + H+ (R04556, EC 1.3.1.48). Catalysed by prostaglandin reductase 1: 105685775, 105691572.
* (5Z,13E)-11alpha-Hydroxy-9,15-dioxoprost-5,13-dienoate => (5Z)-11alpha-Hydroxy-9,15-dioxoprostanoate. (5Z)-11alpha-Hydroxy-9,15-dioxoprostanoate + NADP+ <=> (5Z,13E)-11alpha-Hydroxy-9,15-dioxoprost-5,13-dienoate + NADPH + H+ (R04557, EC 1.3.1.48). Catalysed by prostaglandin reductase 1: 105685775, 105691572.
* Prostaglandin E2 => Prostaglandin F2alpha. Prostaglandin F2alpha + NADP+ <=> Prostaglandin E2 + NADPH + H+ (R02581, EC 1.1.1.184, 1.1.1.189). Catalysed by carbonyl reductase 1: 105685315; carbonyl reductase 3: 105686859, 105686860.
* Prostaglandin H2 <=> Prostaglandin D2 (R02266, EC 5.3.99.2). Catalysed by prostaglandin-H2 D-isomerase / glutathione transferase: 105693651, GstS4 (105690870), 105693047, 105693058.
* Prostaglandin H2 => Prostaglandin F2alpha. Thioredoxin + Prostaglandin H2 <=> Thioredoxin disulfide + Prostaglandin F2alpha (R09506, EC 1.11.1.20). Catalysed by prostamide/prostaglandin F2alpha synthase: 105687040.
* 15(S)-HPETE => (15S)-15-Hydroxy-5,8,11-cis-13-trans-eicosatetraenoate. 2 Glutathione + 15(S)-HPETE <=> Glutathione disulfide + (15S)-15-Hydroxy-5,8,11-cis-13-trans-eicosatetraenoate + H2O (R07035, EC 1.11.1.12). Catalysed by phospholipid-hydroperoxide glutathione peroxidase: 105685353.
* Leukotriene A4 => Leukotriene B4. Leukotriene A4 + H2O <=> Leukotriene B4 (R03057, EC 3.3.2.6). Catalysed by leukotriene-A4 hydrolase: 105689560.
* Leukotriene B4 => 12-Keto-leukotriene B4. Leukotriene B4 + NAD+ <=> 12-Keto-leukotriene B4 + H+ + NADH (R03863, EC 1.3.1.48). Catalysed by prostaglandin reductase 1: 105685775, 105691572.
* Leukotriene B4 => 12-Keto-leukotriene B4. Leukotriene B4 + NADP+ <=> 12-Keto-leukotriene B4 + H+ + NADPH (R03864, EC 1.3.1.48). Catalysed by prostaglandin reductase 1: 105685775, 105691572.
* Leukotriene C4 => Leukotriene D4. Leukotriene C4 + H2O <=> Leukotriene D4 + L-Glutamate (R09875, EC 3.4.19.14). Catalysed by gamma-glutamyltranspeptidase / glutathione hydrolase / leukotriene-C4 hydrolase: 105683107, 105687710.
* 5(S)-HPETE => 5(S)-HETE. 2 Glutathione + 5(S)-HPETE <=> Glutathione disulfide + 5(S)-HETE + H2O (R07034, EC 1.11.1.12). Catalysed by phospholipid-hydroperoxide glutathione peroxidase: 105685353.
* 12(S)-HPETE => 12(S)-HETE. 2 Glutathione + 12(S)-HPETE <=> Glutathione disulfide + 12(S)-HETE + H2O (R13043, EC 1.11.1.12). Catalysed by phospholipid-hydroperoxide glutathione peroxidase: 105685353.

The pathway described above: Arachidonic acid metabolism - Athalia rosae (coleseed sawfly)
KEGG pathway aroa00590
Class: Metabolism > Lipid metabolism
